One subsystem of PanModelwithfullOG (Yeast-Species-GEMs, pan), a genome-scale metabolic model of Saccharomyces cerevisiae S288C: 18 reactions and 104 genes (part 17 of 20).

(continued) YCR087C-A and COX11 and COX19) or (yHMPu5000035286_Candida_azyma@Seq_3213 and yHMPu5000035268_Wickerhamomyces_hampshirensis@Seq_433 and COX3 and COX9 and COX23 and COX20 and COX18 and YCR087C-A and yHMPu5000034631_Martiniozyma_abiesophila@Seq_9324 and COX19) or (yHMPu5000035286_Candida_azyma@Seq_3213 and yHMPu5000035268_Wickerhamomyces_hampshirensis@Seq_433 and COX3 and COX9 and yHAB134_Kazachstania_turicensis@Seq_5330 and COX4 and COX13 and COX6 and COX5A and RIC1 and COX8 and COX7) or (yHMPu5000035286_Candida_azyma@Seq_3213 and yHMPu5000035268_Wickerhamomyces_hampshirensis@Seq_433 and COX3 and COX9 and yHAB134_Kazachstania_turicensis@Seq_5330 and COX4 and COX13 and yHMPu5000034614_Saturnispora_silvae@Seq_1649 and COX5A and RIC1 and COX8 and COX7) or (yHMPu5000035286_Candida_azyma@Seq_3213 and yHMPu5000035268_Wickerhamomyces_hampshirensis@Seq_433 and COX3 and COX9 and yHAB134_Kazachstania_turicensis@Seq_5330 and COX4 and COX13 and yHMPu5000034631_Martiniozyma_abiesophila@Seq_6996 and COX5A and RIC1 and COX8 and COX7) or (yHMPu5000035286_Candida_azyma@Seq_3213 and yHMPu5000041678_Debaryomyces_prosopidis@Seq_2261 and COX3 and COX9 and CYC7 and COX4 and COX13 and COX6 and COX5A and RIC1 and COX8 and COX7) or (yHMPu5000035286_Candida_azyma@Seq_3213 and yHMPu5000041678_Debaryomyces_prosopidis@Seq_2261 and COX3 and COX9 and CYC7 and COX4 and COX13 and yHMPu5000034614_Saturnispora_silvae@Seq_1649 and COX5A and RIC1 and COX8 and COX7) or (yHMPu5000035286_Candida_azyma@Seq_3213 and yHMPu5000041678_Debaryomyces_prosopidis@Seq_2261 and COX3 and COX9 and CYC7 and COX4 and COX13 and yHMPu5000034631_Martiniozyma_abiesophila@Seq_6996 and COX5A and RIC1 and COX8 and COX7) or (yHMPu5000035286_Candida_azyma@Seq_3213 and yHMPu5000041678_Debaryomyces_prosopidis@Seq_2261 and COX3 and COX9 and COX23 and COX20 and COX18 and YCR087C-A and COX11 and COX19) or (yHMPu5000035286_Candida_azyma@Seq_3213 and yHMPu5000041678_Debaryomyces_prosopidis@Seq_2261 and COX3 and COX9 and COX23 and COX20 and COX18 and YCR087C-A and yHMPu5000034631_Martiniozyma_abiesophila@Seq_9324 and COX19) or (yHMPu5000035286_Candida_azyma@Seq_3213 and yHMPu5000041678_Debaryomyces_prosopidis@Seq_2261 and COX3 and COX9 and yHAB134_Kazachstania_turicensis@Seq_5330 and COX4 and COX13 and COX6 and COX5A and RIC1 and COX8 and COX7) or (yHMPu5000035286_Candida_azyma@Seq_3213 and yHMPu5000041678_Debaryomyces_prosopidis@Seq_2261 and COX3 and COX9 and yHAB134_Kazachstania_turicensis@Seq_5330 and COX4 and COX13 and yHMPu5000034614_Saturnispora_silvae@Seq_1649 and COX5A and RIC1 and COX8 and COX7) or (yHMPu5000035286_Candida_azyma@Seq_3213 and yHMPu5000041678_Debaryomyces_prosopidis@Seq_2261 and COX3 and COX9 and yHAB134_Kazachstania_turicensis@Seq_5330 and COX4 and COX13 and yHMPu5000034631_Martiniozyma_abiesophila@Seq_6996 and COX5A and RIC1 and COX8 and COX7) or (yHMPu5000035674_Kregervanrija_delftensis@Seq_2472 and COX2 and COX3 and COX9 and CYC7 and COX4 and COX13 and COX6 and COX5A and RIC1 and COX8 and COX7) or (yHMPu5000035674_Kregervanrija_delftensis@Seq_2472 and COX2 and COX3 and COX9 and CYC7 and COX4 and COX13 and yHMPu5000034614_Saturnispora_silvae@Seq_1649 and COX5A and RIC1 and COX8 and COX7) or (yHMPu5000035674_Kregervanrija_delftensis@Seq_2472 and COX2 and COX3 and COX9 and CYC7 and COX4 and COX13 and yHMPu5000034631_Martiniozyma_abiesophila@Seq_6996 and COX5A and RIC1 and COX8 and COX7) or (yHMPu5000035674_Kregervanrija_delftensis@Seq_2472 and COX2 and COX3 and COX9 and COX23 and COX20 and COX18 and YCR087C-A and COX11 and COX19) or (yHMPu5000035674_Kregervanrija_delftensis@Seq_2472 and COX2 and COX3 and COX9 and COX23 and COX20 and COX18 and YCR087C-A and yHMPu5000034631_Martiniozyma_abiesophila@Seq_9324 and COX19) or (yHMPu5000035674_Kregervanrija_delftensis@Seq_2472 and COX2 and COX3 and COX9 and yHAB134_Kazachstania_turicensis@Seq_5330 and COX4 and COX13 and COX6 and COX5A and RIC1 and COX8 and COX7) or (yHMPu5000035674_Kregervanrija_delftensis@Seq_2472 and COX2 and COX3 and COX9 and yHAB134_Kazachstania_turicensis@Seq_5330 and COX4 and COX13 and yHMPu5000034614_Saturnispora_silvae@Seq_1649 and COX5A and RIC1 and COX8 and COX7) or (yHMPu5000035674_Kregervanrija_delftensis@Seq_2472 and COX2 and COX3 and COX9 and yHAB134_Kazachstania_turicensis@Seq_5330 and COX4 and COX13 and yHMPu5000034631_Martiniozyma_abiesophila@Seq_6996 and COX5A and RIC1 and COX8 and COX7) or (yHMPu5000035674_Kregervanrija_delftensis@Seq_2472 and Spathaspora_girioi@Seq_4891 and COX3 and COX9 and CYC7 and COX4 and COX13 and COX6 and COX5A and RIC1 and COX8 and COX7) or (yHMPu5000035674_Kregervanrija_delftensis@Seq_2472 and Spathaspora_girioi@Seq_4891 and COX3 and COX9 and CYC7 and COX4 and COX13 and yHMPu5000034614_Saturnispora_silvae@Seq_1649 and COX5A and RIC1 and COX8 and COX7) or (yHMPu5000035674_Kregervanrija_delftensis@Seq_2472 and Spathaspora_girioi@Seq_4891 and COX3 and COX9 and CYC7 and COX4 and COX13 and yHMPu5000034631_Martiniozyma_abiesophila@Seq_6996 and COX5A and RIC1 and COX8 and COX7) or (yHMPu5000035674_Kregervanrija_delftensis@Seq_2472 and Spathaspora_girioi@Seq_4891 and COX3 and COX9 and COX23 and COX20 and COX18 and YCR087C-A and COX11 and COX19) or (yHMPu5000035674_Kregervanrija_delftensis@Seq_2472 and Spathaspora_girioi@Seq_4891 and COX3 and COX9 and COX23 and COX20 and COX18 and YCR087C-A and yHMPu5000034631_Martiniozyma_abiesophila@Seq_9324 and COX19) or (yHMPu5000035674_Kregervanrija_delftensis@Seq_2472 and Spathaspora_girioi@Seq_4891 and COX3 and COX9 and yHAB134_Kazachstania_turicensis@Seq_5330 and COX4 and COX13 and COX6 and COX5A and RIC1 and COX8 and COX7) or (yHMPu5000035674_Kregervanrija_delftensis@Seq_2472 and Spathaspora_girioi@Seq_4891 and COX3 and COX9 and yHAB134_Kazachstania_turicensis@Seq_5330 and COX4 and COX13 and yHMPu5000034614_Saturnispora_silvae@Seq_1649 and COX5A and RIC1 and COX8 and COX7) or (yHMPu5000035674_Kregervanrija_delftensis@Seq_2472 and Spathaspora_girioi@Seq_4891 and COX3 and COX9 and yHAB134_Kazachstania_turicensis@Seq_5330 and COX4 and COX13 and yHMPu5000034631_Martiniozyma_abiesophila@Seq_6996 and COX5A and RIC1 and COX8 and COX7) or (yHMPu5000035674_Kregervanrija_delftensis@Seq_2472 and Spathaspora_girioi@Seq_5060 and COX3 and COX9 and CYC7 and COX4 and COX13 and COX6 and COX5A and RIC1 and COX8 and COX7) or (yHMPu5000035674_Kregervanrija_delftensis@Seq_2472 and Spathaspora_girioi@Seq_5060 and COX3 and COX9 and CYC7 and COX4 and COX13 and yHMPu5000034614_Saturnispora_silvae@Seq_1649 and COX5A and RIC1 and COX8 and COX7) or (yHMPu5000035674_Kregervanrija_delftensis@Seq_2472 and Spathaspora_girioi@Seq_5060 and COX3 and COX9 and CYC7 and COX4 and COX13 and yHMPu5000034631_Martiniozyma_abiesophila@Seq_6996 and COX5A and RIC1 and COX8 and COX7) or (yHMPu5000035674_Kregervanrija_delftensis@Seq_2472 and Spathaspora_girioi@Seq_5060 and COX3 and COX9 and COX23 and COX20 and COX18 and YCR087C-A and COX11 and COX19) or (yHMPu5000035674_Kregervanrija_delftensis@Seq_2472 and Spathaspora_girioi@Seq_5060 and COX3 and COX9 and COX23 and COX20 and COX18 and YCR087C-A and yHMPu5000034631_Martiniozyma_abiesophila@Seq_9324 and COX19) or (yHMPu5000035674_Kregervanrija_delftensis@Seq_2472 and Spathaspora_girioi@Seq_5060 and COX3 and COX9 and yHAB134_Kazachstania_turicensis@Seq_5330 and COX4 and COX13 and COX6 and COX5A and RIC1 and COX8 and COX7) or (yHMPu5000035674_Kregervanrija_delftensis@Seq_2472 and Spathaspora_girioi@Seq_5060 and COX3 and COX9 and yHAB134_Kazachstania_turicensis@Seq_5330 and COX4 and COX13 and yHMPu5000034614_Saturnispora_silvae@Seq_1649 and COX5A and RIC1 and COX8 and COX7) or (yHMPu5000035674_Kregervanrija_delftensis@Seq_2472 and Spathaspora_girioi@Seq_5060 and COX3 and COX9 and yHAB134_Kazachstania_turicensis@Seq_5330 and COX4 and COX13 and yHMPu5000034631_Martiniozyma_abiesophila@Seq_6996 and COX5A and RIC1 and COX8 and COX7) or (yHMPu5000035674_Kregervanrija_delftensis@Seq_2472 and yHMPu5000034635_Nadsonia_fulvescens@Seq_4348 and COX3 and COX9 and CYC7 and COX4 and COX13 and COX6 and COX5A and RIC1 and COX8 and COX7) or (yHMPu5000035674_Kregervanrija_delftensis@Seq_2472 and yHMPu5000034635_Nadsonia_fulvescens@Seq_4348 and COX3 and COX9 and CYC7 and COX4 and COX13 and yHMPu5000034614_Saturnispora_silvae@Seq_1649 and COX5A and RIC1 and COX8 and COX7) or (yHMPu5000035674_Kregervanrija_delftensis@Seq_2472 and yHMPu5000034635_Nadsonia_fulvescens@Seq_4348 and COX3 and COX9 and CYC7 and COX4 and COX13 and yHMPu5000034631_Martiniozyma_abiesophila@Seq_6996 and COX5A and RIC1 and COX8 and COX7) or (yHMPu5000035674_Kregervanrija_delftensis@Seq_2472 and yHMPu5000034635_Nadsonia_fulvescens@Seq_4348 and COX3 and COX9 and COX23 and COX20 and COX18 and YCR087C-A and COX11 and COX19) or (yHMPu5000035674_Kregervanrija_delftensis@Seq_2472 and yHMPu5000034635_Nadsonia_fulvescens@Seq_4348 and COX3 and COX9 and COX23 and COX20 and COX18 and YCR087C-A and yHMPu5000034631_Martiniozyma_abiesophila@Seq_9324 and COX19) or (yHMPu5000035674_Kregervanrija_delftensis@Seq_2472 and yHMPu5000034635_Nadsonia_fulvescens@Seq_4348 and COX3 and COX9 and yHAB134_Kazachstania_turicensis@Seq_5330 and COX4 and COX13 and COX6 and COX5A and RIC1 and COX8 and COX7) or (yHMPu5000035674_Kregervanrija_delftensis@Seq_2472 and yHMPu5000034635_Nadsonia_fulvescens@Seq_4348 and COX3 and COX9 and yHAB134_Kazachstania_turicensis@Seq_5330 and COX4 and COX13 and yHMPu5000034614_Saturnispora_silvae@Seq_1649 and COX5A and RIC1 and COX8 and COX7) or (yHMPu5000035674_Kregervanrija_delftensis@Seq_2472 and yHMPu5000034635_Nadsonia_fulvescens@Seq_4348 and COX3 and COX9 and yHAB134_Kazachstania_turicensis@Seq_5330 and COX4 and COX13 and yHMPu5000034631_Martiniozyma_abiesophila@Seq_6996 and COX5A and RIC1 and COX8 and COX7) or (yHMPu5000035674_Kregervanrija_delftensis@Seq_2472 and yHMPu5000034635_Nadsonia_fulvescens@Seq_5468 and COX3 and COX9 and CYC7 and COX4 and COX13 and COX6 and COX5A and RIC1 and COX8 and COX7) or (yHMPu5000035674_Kregervanrija_delftensis@Seq_2472 and yHMPu5000034635_Nadsonia_fulvescens@Seq_5468 and COX3 and COX9 and CYC7 and COX4 and COX13 and yHMPu5000034614_Saturnispora_silvae@Seq_1649 and COX5A and RIC1 and COX8 and COX7) or (yHMPu5000035674_Kregervanrija_delftensis@Seq_2472 and yHMPu5000034635_Nadsonia_fulvescens@Seq_5468 and COX3 and COX9 and CYC7 and COX4 and COX13 and yHMPu5000034631_Martiniozyma_abiesophila@Seq_6996 and COX5A and RIC1 and COX8 and COX7) or (yHMPu5000035674_Kregervanrija_delftensis@Seq_2472 and yHMPu5000034635_Nadsonia_fulvescens@Seq_5468 and COX3 and COX9 and COX23 and COX20 and COX18 and YCR087C-A and COX11 and COX19) or (yHMPu5000035674_Kregervanrija_delftensis@Seq_2472 and yHMPu5000034635_Nadsonia_fulvescens@Seq_5468 and COX3 and COX9 and COX23 and COX20 and COX18 and YCR087C-A and yHMPu5000034631_Martiniozyma_abiesophila@Seq_9324 and COX19) or (yHMPu5000035674_Kregervanrija_delftensis@Seq_2472 and yHMPu5000034635_Nadsonia_fulvescens@Seq_5468 and COX3 and COX9 and yHAB134_Kazachstania_turicensis@Seq_5330 and COX4 and COX13 and COX6 and COX5A and RIC1 and COX8 and COX7) or (yHMPu5000035674_Kregervanrija_delftensis@Seq_2472 and yHMPu5000034635_Nadsonia_fulvescens@Seq_5468 and COX3 and COX9 and yHAB134_Kazachstania_turicensis@Seq_5330 and COX4 and COX13 and yHMPu5000034614_Saturnispora_silvae@Seq_1649 and COX5A and RIC1 and COX8 and COX7) or (yHMPu5000035674_Kregervanrija_delftensis@Seq_2472 and yHMPu5000034635_Nadsonia_fulvescens@Seq_5468 and COX3 and COX9 and yHAB134_Kazachstania_turicensis@Seq_5330 and COX4 and COX13 and yHMPu5000034631_Martiniozyma_abiesophila@Seq_6996 and COX5A and RIC1 and COX8 and COX7) or (yHMPu5000035674_Kregervanrija_delftensis@Seq_2472 and yHMPu5000034635_Nadsonia_fulvescens@Seq_840 and COX3 and COX9 and CYC7 and COX4 and COX13 and COX6 and COX5A and RIC1 and COX8 and COX7) or (yHMPu5000035674_Kregervanrija_delftensis@Seq_2472 and yHMPu5000034635_Nadsonia_fulvescens@Seq_840 and COX3 and COX9 and CYC7 and COX4 and COX13 and yHMPu5000034614_Saturnispora_silvae@Seq_1649 and COX5A and RIC1 and COX8 and COX7) or (yHMPu5000035674_Kregervanrija_delftensis@Seq_2472 and yHMPu5000034635_Nadsonia_fulvescens@Seq_840 and COX3 and COX9 and CYC7 and COX4 and COX13 and yHMPu5000034631_Martiniozyma_abiesophila@Seq_6996 and COX5A and RIC1 and COX8 and COX7) or (yHMPu5000035674_Kregervanrija_delftensis@Seq_2472 and yHMPu5000034635_Nadsonia_fulvescens@Seq_840 and COX3 and COX9 and COX23 and COX20 and COX18 and YCR087C-A and COX11 and COX19) or (yHMPu5000035674_Kregervanrija_delftensis@Seq_2472 and yHMPu5000034635_Nadsonia_fulvescens@Seq_840 and COX3 and COX9 and COX23 and COX20 and COX18 and YCR087C-A and yHMPu5000034631_Martiniozyma_abiesophila@Seq_9324 and COX19) or (yHMPu5000035674_Kregervanrija_delftensis@Seq_2472 and yHMPu5000034635_Nadsonia_fulvescens@Seq_840 and COX3 and COX9 and yHAB134_Kazachstania_turicensis@Seq_5330 and COX4 and COX13 and COX6 and COX5A and RIC1 and COX8 and COX7) or (yHMPu5000035674_Kregervanrija_delftensis@Seq_2472 and yHMPu5000034635_Nadsonia_fulvescens@Seq_840 and COX3 and COX9 and yHAB134_Kazachstania_turicensis@Seq_5330 and COX4 and COX13 and yHMPu5000034614_Saturnispora_silvae@Seq_1649 and COX5A and RIC1 and COX8 and COX7) or (yHMPu5000035674_Kregervanrija_delftensis@Seq_2472 and yHMPu5000034635_Nadsonia_fulvescens@Seq_840 and COX3 and COX9 and yHAB134_Kazachstania_turicensis@Seq_5330 and COX4 and COX13 and yHMPu5000034631_Martiniozyma_abiesophila@Seq_6996 and COX5A and RIC1 and COX8 and COX7) or (yHMPu5000035674_Kregervanrija_delftensis@Seq_2472 and yHMPu5000034946_Ambrosiozyma_oregonensis@Seq_515 and COX3 and COX9 and CYC7 and COX4 and COX13 and COX6 and COX5A and RIC1 and COX8 and COX7) or (yHMPu5000035674_Kregervanrija_delftensis@Seq_2472 and yHMPu5000034946_Ambrosiozyma_oregonensis@Seq_515 and COX3 and COX9 and CYC7 and COX4 and COX13 and yHMPu5000034614_Saturnispora_silvae@Seq_1649 and COX5A and RIC1 and COX8 and COX7) or (yHMPu5000035674_Kregervanrija_delftensis@Seq_2472 and yHMPu5000034946_Ambrosiozyma_oregonensis@Seq_515 and COX3 and COX9 and CYC7 and COX4 and COX13 and yHMPu5000034631_Martiniozyma_abiesophila@Seq_6996 and COX5A and RIC1 and COX8 and COX7) or (yHMPu5000035674_Kregervanrija_delftensis@Seq_2472 and yHMPu5000034946_Ambrosiozyma_oregonensis@Seq_515 and COX3 and COX9 and COX23 and COX20 and COX18 and YCR087C-A and COX11 and COX19) or (yHMPu5000035674_Kregervanrija_delftensis@Seq_2472 and yHMPu5000034946_Ambrosiozyma_oregonensis@Seq_515 and COX3 and COX9 and COX23 and COX20 and COX18 and YCR087C-A and yHMPu5000034631_Martiniozyma_abiesophila@Seq_9324 and COX19) or (yHMPu5000035674_Kregervanrija_delftensis@Seq_2472 and yHMPu5000034946_Ambrosiozyma_oregonensis@Seq_515 and COX3 and COX9 and yHAB134_Kazachstania_turicensis@Seq_5330 and COX4 and COX13 and COX6 and COX5A and RIC1 and COX8 and COX7) or (yHMPu5000035674_Kregervanrija_delftensis@Seq_2472 and yHMPu5000034946_Ambrosiozyma_oregonensis@Seq_515 and COX3 and COX9 and yHAB134_Kazachstania_turicensis@Seq_5330 and COX4 and COX13 and yHMPu5000034614_Saturnispora_silvae@Seq_1649 and COX5A and RIC1 and COX8 and COX7) or (yHMPu5000035674_Kregervanrija_delftensis@Seq_2472 and yHMPu5000034946_Ambrosiozyma_oregonensis@Seq_515 and COX3 and COX9 and yHAB134_Kazachstania_turicensis@Seq_5330 and COX4 and COX13 and yHMPu5000034631_Martiniozyma_abiesophila@Seq_6996 and COX5A and RIC1 and COX8 and COX7) or (yHMPu5000035674_Kregervanrija_delftensis@Seq_2472 and yHMPu5000034947_Ambrosiozyma_philentoma@Seq_6097 and COX3 and COX9 and CYC7 and COX4 and COX13 and COX6 and COX5A and RIC1 and COX8 and COX7) or (yHMPu5000035674_Kregervanrija_delftensis@Seq_2472 and yHMPu5000034947_Ambrosiozyma_philentoma@Seq_6097 and COX3 and COX9 and CYC7 and COX4 and COX13 and yHMPu5000034614_Saturnispora_silvae@Seq_1649 and COX5A and RIC1 and COX8 and COX7) or (yHMPu5000035674_Kregervanrija_delftensis@Seq_2472 and yHMPu5000034947_Ambrosiozyma_philentoma@Seq_6097 and COX3 and COX9 and CYC7 and COX4 and COX13 and yHMPu5000034631_Martiniozyma_abiesophila@Seq_6996 and COX5A and RIC1 and COX8 and COX7) or (yHMPu5000035674_Kregervanrija_delftensis@Seq_2472 and yHMPu5000034947_Ambrosiozyma_philentoma@Seq_6097 and COX3 and COX9 and COX23 and COX20 and COX18 and YCR087C-A and COX11 and COX19) or (yHMPu5000035674_Kregervanrija_delftensis@Seq_2472 and yHMPu5000034947_Ambrosiozyma_philentoma@Seq_6097 and COX3 and COX9 and COX23 and COX20 and COX18 and YCR087C-A and yHMPu5000034631_Martiniozyma_abiesophila@Seq_9324 and COX19) or (yHMPu5000035674_Kregervanrija_delftensis@Seq_2472 and yHMPu5000034947_Ambrosiozyma_philentoma@Seq_6097 and COX3 and COX9 and yHAB134_Kazachstania_turicensis@Seq_5330 and COX4 and COX13 and COX6 and COX5A and RIC1 and COX8 and COX7) or (yHMPu5000035674_Kregervanrija_delftensis@Seq_2472 and yHMPu5000034947_Ambrosiozyma_philentoma@Seq_6097 and COX3 and COX9 and yHAB134_Kazachstania_turicensis@Seq_5330 and COX4 and COX13 and yHMPu5000034614_Saturnispora_silvae@Seq_1649 and COX5A and RIC1 and COX8 and COX7) or (yHMPu5000035674_Kregervanrija_delftensis@Seq_2472 and yHMPu5000034947_Ambrosiozyma_philentoma@Seq_6097 and COX3 and COX9 and yHAB134_Kazachstania_turicensis@Seq_5330 and COX4 and COX13 and yHMPu5000034631_Martiniozyma_abiesophila@Seq_6996 and COX5A and RIC1 and COX8 and COX7) or (yHMPu5000035674_Kregervanrija_delftensis@Seq_2472 and yHMPu5000035268_Wickerhamomyces_hampshirensis@Seq_433 and COX3 and COX9 and CYC7 and COX4 and COX13 and COX6 and COX5A and RIC1 and COX8 and COX7) or (yHMPu5000035674_Kregervanrija_delftensis@Seq_2472 and yHMPu5000035268_Wickerhamomyces_hampshirensis@Seq_433 and COX3 and COX9 and CYC7 and COX4 and COX13 and yHMPu5000034614_Saturnispora_silvae@Seq_1649 and COX5A and RIC1 and COX8 and COX7) or (yHMPu5000035674_Kregervanrija_delftensis@Seq_2472 and yHMPu5000035268_Wickerhamomyces_hampshirensis@Seq_433 and COX3 and COX9 and CYC7 and COX4 and COX13 and yHMPu5000034631_Martiniozyma_abiesophila@Seq_6996 and COX5A and RIC1 and COX8 and COX7) or (yHMPu5000035674_Kregervanrija_delftensis@Seq_2472 and yHMPu5000035268_Wickerhamomyces_hampshirensis@Seq_433 and COX3 and COX9 and COX23 and COX20 and COX18 and YCR087C-A and COX11 and COX19) or (yHMPu5000035674_Kregervanrija_delftensis@Seq_2472 and yHMPu5000035268_Wickerhamomyces_hampshirensis@Seq_433 and COX3 and COX9 and COX23 and COX20 and COX18 and YCR087C-A and yHMPu5000034631_Martiniozyma_abiesophila@Seq_9324 and COX19) or (yHMPu5000035674_Kregervanrija_delftensis@Seq_2472 and yHMPu5000035268_Wickerhamomyces_hampshirensis@Seq_433 and COX3 and COX9 and yHAB134_Kazachstania_turicensis@Seq_5330 and COX4 and COX13 and COX6 and COX5A and RIC1 and COX8 and COX7) or (yHMPu5000035674_Kregervanrija_delftensis@Seq_2472 and yHMPu5000035268_Wickerhamomyces_hampshirensis@Seq_433 and COX3 and COX9 and yHAB134_Kazachstania_turicensis@Seq_5330 and COX4 and COX13 and yHMPu5000034614_Saturnispora_silvae@Seq_1649 and COX5A and RIC1 and COX8 and COX7) or (yHMPu5000035674_Kregervanrija_delftensis@Seq_2472 and yHMPu5000035268_Wickerhamomyces_hampshirensis@Seq_433 and COX3 and COX9 and yHAB134_Kazachstania_turicensis@Seq_5330 and COX4 and COX13 and yHMPu5000034631_Martiniozyma_abiesophila@Seq_6996 and COX5A and RIC1 and COX8 and COX7) or (yHMPu5000035674_Kregervanrija_delftensis@Seq_2472 and yHMPu5000041678_Debaryomyces_prosopidis@Seq_2261 and COX3 and COX9 and CYC7 and COX4 and COX13 and COX6 and COX5A and RIC1 and COX8 and COX7) or (yHMPu5000035674_Kregervanrija_delftensis@Seq_2472 and yHMPu5000041678_Debaryomyces_prosopidis@Seq_2261 and COX3 and COX9 and CYC7 and COX4 and COX13 and yHMPu5000034614_Saturnispora_silvae@Seq_1649 and COX5A and RIC1 and COX8 and COX7) or (yHMPu5000035674_Kregervanrija_delftensis@Seq_2472 and yHMPu5000041678_Debaryomyces_prosopidis@Seq_2261 and COX3 and COX9 and CYC7 and COX4 and COX13 and yHMPu5000034631_Martiniozyma_abiesophila@Seq_6996 and COX5A and RIC1 and COX8 and COX7) or (yHMPu5000035674_Kregervanrija_delftensis@Seq_2472 and yHMPu5000041678_Debaryomyces_prosopidis@Seq_2261 and COX3 and COX9 and COX23 and COX20 and COX18 and YCR087C-A and COX11 and COX19) or (yHMPu5000035674_Kregervanrija_delftensis@Seq_2472 and yHMPu5000041678_Debaryomyces_prosopidis@Seq_2261 and COX3 and COX9 and COX23 and COX20 and COX18 and YCR087C-A and yHMPu5000034631_Martiniozyma_abiesophila@Seq_9324 and COX19) or (yHMPu5000035674_Kregervanrija_delftensis@Seq_2472 and yHMPu5000041678_Debaryomyces_prosopidis@Seq_2261 and COX3 and COX9 and yHAB134_Kazachstania_turicensis@Seq_5330 and COX4 and COX13 and COX6 and COX5A and RIC1 and COX8 and COX7) or (yHMPu5000035674_Kregervanrija_delftensis@Seq_2472 and yHMPu5000041678_Debaryomyces_prosopidis@Seq_2261 and COX3 and COX9 and yHAB134_Kazachstania_turicensis@Seq_5330 and COX4 and COX13 and yHMPu5000034614_Saturnispora_silvae@Seq_1649 and COX5A and RIC1 and COX8 and COX7) or (yHMPu5000035674_Kregervanrija_delftensis@Seq_2472 and yHMPu5000041678_Debaryomyces_prosopidis@Seq_2261 and COX3 and COX9 and yHAB134_Kazachstania_turicensis@Seq_5330 and COX4 and COX13 and yHMPu5000034631_Martiniozyma_abiesophila@Seq_6996 and COX5A and RIC1 and COX8 and COX7) or (yHMPu5000041818_Magnusiomyces_tetrasperma@Seq_4144 and COX2 and COX3 and COX9 and CYC7 and COX4 and COX13 and COX6 and COX5A and RIC1 and COX8 and COX7) or (yHMPu5000041818_Magnusiomyces_tetrasperma@Seq_4144 and COX2 and COX3 and COX9 and CYC7 and COX4 and COX13 and yHMPu5000034614_Saturnispora_silvae@Seq_1649 and COX5A and RIC1 and COX8 and COX7) or (yHMPu5000041818_Magnusiomyces_tetrasperma@Seq_4144 and COX2 and COX3 and COX9 and CYC7 and COX4 and COX13 and yHMPu5000034631_Martiniozyma_abiesophila@Seq_6996 and COX5A and RIC1 and COX8 and COX7) or (yHMPu5000041818_Magnusiomyces_tetrasperma@Seq_4144 and COX2 and COX3 and COX9 and COX23 and COX20 and COX18 and YCR087C-A and COX11 and COX19) or (yHMPu5000041818_Magnusiomyces_tetrasperma@Seq_4144 and COX2 and COX3 and COX9 and COX23 and COX20 and COX18 and YCR087C-A and yHMPu5000034631_Martiniozyma_abiesophila@Seq_9324 and COX19) or (yHMPu5000041818_Magnusiomyces_tetrasperma@Seq_4144 and COX2 and COX3 and COX9 and yHAB134_Kazachstania_turicensis@Seq_5330 and COX4 and COX13 and COX6 and COX5A and RIC1 and COX8 and COX7) or (yHMPu5000041818_Magnusiomyces_tetrasperma@Seq_4144 and COX2 and COX3 and COX9 and yHAB134_Kazachstania_turicensis@Seq_5330 and COX4 and COX13 and yHMPu5000034614_Saturnispora_silvae@Seq_1649 and COX5A and RIC1 and COX8 and COX7) or (yHMPu5000041818_Magnusiomyces_tetrasperma@Seq_4144 and COX2 and COX3 and COX9 and yHAB134_Kazachstania_turicensis@Seq_5330 and COX4 and COX13 and yHMPu5000034631_Martiniozyma_abiesophila@Seq_6996 and COX5A and RIC1 and COX8 and COX7) or (yHMPu5000041818_Magnusiomyces_tetrasperma@Seq_4144 and Spathaspora_girioi@Seq_4891 and COX3 and COX9 and CYC7 and COX4 and COX13 and COX6 and COX5A and RIC1 and COX8 and COX7) or (yHMPu5000041818_Magnusiomyces_tetrasperma@Seq_4144 and Spathaspora_girioi@Seq_4891 and COX3 and COX9 and CYC7 and COX4 and COX13 and yHMPu5000034614_Saturnispora_silvae@Seq_1649 and COX5A and RIC1 and COX8 and COX7) or (yHMPu5000041818_Magnusiomyces_tetrasperma@Seq_4144 and Spathaspora_girioi@Seq_4891 and COX3 and COX9 and CYC7 and COX4 and COX13 and yHMPu5000034631_Martiniozyma_abiesophila@Seq_6996 and COX5A and RIC1 and COX8 and COX7) or (yHMPu5000041818_Magnusiomyces_tetrasperma@Seq_4144 and Spathaspora_girioi@Seq_4891 and COX3 and COX9 and COX23 and COX20 and COX18 and YCR087C-A and COX11 and COX19) or (yHMPu5000041818_Magnusiomyces_tetrasperma@Seq_4144 and Spathaspora_girioi@Seq_4891 and COX3 and COX9 and COX23 and COX20 and COX18 and YCR087C-A and yHMPu5000034631_Martiniozyma_abiesophila@Seq_9324 and COX19) or (yHMPu5000041818_Magnusiomyces_tetrasperma@Seq_4144 and Spathaspora_girioi@Seq_4891 and COX3 and COX9 and yHAB134_Kazachstania_turicensis@Seq_5330 and COX4 and COX13 and COX6 and COX5A and RIC1 and COX8 and COX7) or (yHMPu5000041818_Magnusiomyces_tetrasperma@Seq_4144 and Spathaspora_girioi@Seq_4891 and COX3 and COX9 and yHAB134_Kazachstania_turicensis@Seq_5330 and COX4 and COX13 and yHMPu5000034614_Saturnispora_silvae@Seq_1649 and COX5A and RIC1 and COX8 and COX7) or (yHMPu5000041818_Magnusiomyces_tetrasperma@Seq_4144 and Spathaspora_girioi@Seq_4891 and COX3 and COX9 and yHAB134_Kazachstania_turicensis@Seq_5330 and COX4 and COX13 and yHMPu5000034631_Martiniozyma_abiesophila@Seq_6996 and COX5A and RIC1 and COX8 and COX7) or (yHMPu5000041818_Magnusiomyces_tetrasperma@Seq_4144 and Spathaspora_girioi@Seq_5060 and COX3 and COX9 and CYC7 and COX4 and COX13 and COX6 and COX5A and RIC1 and COX8 and COX7) or (yHMPu5000041818_Magnusiomyces_tetrasperma@Seq_4144 and Spathaspora_girioi@Seq_5060 and COX3 and COX9 and CYC7 and COX4 and COX13 and yHMPu5000034614_Saturnispora_silvae@Seq_1649 and COX5A and RIC1 and COX8 and COX7) or (yHMPu5000041818_Magnusiomyces_tetrasperma@Seq_4144 and Spathaspora_girioi@Seq_5060 and COX3 and COX9 and CYC7 and COX4 and COX13 and yHMPu5000034631_Martiniozyma_abiesophila@Seq_6996 and COX5A and RIC1 and COX8 and COX7) or (yHMPu5000041818_Magnusiomyces_tetrasperma@Seq_4144 and Spathaspora_girioi@Seq_5060 and COX3 and COX9 and COX23 and COX20 and COX18 and YCR087C-A and COX11 and COX19) or (yHMPu5000041818_Magnusiomyces_tetrasperma@Seq_4144 and Spathaspora_girioi@Seq_5060 and COX3 and COX9 and COX23 and COX20 and COX18 and YCR087C-A and yHMPu5000034631_Martiniozyma_abiesophila@Seq_9324 and COX19) or (yHMPu5000041818_Magnusiomyces_tetrasperma@Seq_4144 and Spathaspora_girioi@Seq_5060 and COX3 and COX9 and yHAB134_Kazachstania_turicensis@Seq_5330 and COX4 and COX13 and COX6 and COX5A and RIC1 and COX8 and COX7) or (yHMPu5000041818_Magnusiomyces_tetrasperma@Seq_4144 and Spathaspora_girioi@Seq_5060 and COX3 and COX9 and yHAB134_Kazachstania_turicensis@Seq_5330 and COX4 and COX13 and yHMPu5000034614_Saturnispora_silvae@Seq_1649 and COX5A and RIC1 and COX8 and COX7) or (yHMPu5000041818_Magnusiomyces_tetrasperma@Seq_4144 and Spathaspora_girioi@Seq_5060 and COX3 and COX9 and yHAB134_Kazachstania_turicensis@Seq_5330 and COX4 and COX13 and yHMPu5000034631_Martiniozyma_abiesophila@Seq_6996 and COX5A and RIC1 and COX8 and COX7) or (yHMPu5000041818_Magnusiomyces_tetrasperma@Seq_4144 and yHMPu5000034635_Nadsonia_fulvescens@Seq_4348 and COX3 and COX9 and CYC7 and COX4 and COX13 and COX6 and COX5A and RIC1 and COX8 and COX7) or (yHMPu5000041818_Magnusiomyces_tetrasperma@Seq_4144 and yHMPu5000034635_Nadsonia_fulvescens@Seq_4348 and COX3 and COX9 and CYC7 and COX4 and COX13 and yHMPu5000034614_Saturnispora_silvae@Seq_1649 and COX5A and RIC1 and COX8 and COX7) or (yHMPu5000041818_Magnusiomyces_tetrasperma@Seq_4144 and yHMPu5000034635_Nadsonia_fulvescens@Seq_4348 and COX3 and COX9 and CYC7 and COX4 and COX13 and yHMPu5000034631_Martiniozyma_abiesophila@Seq_6996 and COX5A and RIC1 and COX8 and COX7) or (yHMPu5000041818_Magnusiomyces_tetrasperma@Seq_4144 and yHMPu5000034635_Nadsonia_fulvescens@Seq_4348 and COX3 and COX9 and COX23 and COX20 and COX18 and YCR087C-A and COX11 and COX19) or (yHMPu5000041818_Magnusiomyces_tetrasperma@Seq_4144 and yHMPu5000034635_Nadsonia_fulvescens@Seq_4348 and COX3 and COX9 and COX23 and COX20 and COX18 and YCR087C-A and yHMPu5000034631_Martiniozyma_abiesophila@Seq_9324 and COX19) or (yHMPu5000041818_Magnusiomyces_tetrasperma@Seq_4144 and yHMPu5000034635_Nadsonia_fulvescens@Seq_4348 and COX3 and COX9 and yHAB134_Kazachstania_turicensis@Seq_5330 and COX4 and COX13 and COX6 and COX5A and RIC1 and COX8 and COX7) or (yHMPu5000041818_Magnusiomyces_tetrasperma@Seq_4144 and yHMPu5000034635_Nadsonia_fulvescens@Seq_4348 and COX3 and COX9 and yHAB134_Kazachstania_turicensis@Seq_5330 and COX4 and COX13 and yHMPu5000034614_Saturnispora_silvae@Seq_1649 and COX5A and RIC1 and COX8 and COX7) or (yHMPu5000041818_Magnusiomyces_tetrasperma@Seq_4144 and yHMPu5000034635_Nadsonia_fulvescens@Seq_4348 and COX3 and COX9 and yHAB134_Kazachstania_turicensis@Seq_5330 and COX4 and COX13 and yHMPu5000034631_Martiniozyma_abiesophila@Seq_6996 and COX5A and RIC1 and COX8 and COX7) or (yHMPu5000041818_Magnusiomyces_tetrasperma@Seq_4144 and yHMPu5000034635_Nadsonia_fulvescens@Seq_5468 and COX3 and COX9 and CYC7 and COX4 and COX13 and COX6 and COX5A and RIC1 and COX8 and COX7) or (yHMPu5000041818_Magnusiomyces_tetrasperma@Seq_4144 and yHMPu5000034635_Nadsonia_fulvescens@Seq_5468 and COX3 and COX9 and CYC7 and COX4 and COX13 and yHMPu5000034614_Saturnispora_silvae@Seq_1649 and COX5A and RIC1 and COX8 and COX7) or (yHMPu5000041818_Magnusiomyces_tetrasperma@Seq_4144 and yHMPu5000034635_Nadsonia_fulvescens@Seq_5468 and COX3 and COX9 and CYC7 and COX4 and COX13 and yHMPu5000034631_Martiniozyma_abiesophila@Seq_6996 and COX5A and RIC1 and COX8 and COX7) or (yHMPu5000041818_Magnusiomyces_tetrasperma@Seq_4144 and yHMPu5000034635_Nadsonia_fulvescens@Seq_5468 and COX3 and COX9 and COX23 and COX20 and COX18 and YCR087C-A and COX11 and COX19) or (yHMPu5000041818_Magnusiomyces_tetrasperma@Seq_4144 and yHMPu5000034635_Nadsonia_fulvescens@Seq_5468 and COX3 and COX9 and COX23 and COX20 and COX18 and YCR087C-A and yHMPu5000034631_Martiniozyma_abiesophila@Seq_9324 and COX19) or (yHMPu5000041818_Magnusiomyces_tetrasperma@Seq_4144 and yHMPu5000034635_Nadsonia_fulvescens@Seq_5468 and COX3 and COX9 and yHAB134_Kazachstania_turicensis@Seq_5330 and COX4 and COX13 and COX6 and COX5A and RIC1 and COX8 and COX7) or (yHMPu5000041818_Magnusiomyces_tetrasperma@Seq_4144 and yHMPu5000034635_Nadsonia_fulvescens@Seq_5468 and COX3 and COX9 and yHAB134_Kazachstania_turicensis@Seq_5330 and COX4 and COX13 and yHMPu5000034614_Saturnispora_silvae@Seq_1649 and COX5A and RIC1 and COX8 and COX7) or (yHMPu5000041818_Magnusiomyces_tetrasperma@Seq_4144 and yHMPu5000034635_Nadsonia_fulvescens@Seq_5468 and COX3 and COX9 and yHAB134_Kazachstania_turicensis@Seq_5330 and COX4 and COX13 and yHMPu5000034631_Martiniozyma_abiesophila@Seq_6996 and COX5A and RIC1 and COX8 and COX7) or (yHMPu5000041818_Magnusiomyces_tetrasperma@Seq_4144 and

Subsystem: Sulfur metabolism